Organism: Hyperthermus butylicus DSM 5456. Proteins placed by automatic annotation (unreviewed entries).

Other members. Genes: metE (Hbut_0726, A2BKR9)

Pathway: L-methionine biosynthesis via de novo pathway (amino-acid biosynthesis) in Hyperthermus butylicus DSM 5456.
